One subsystem of Minicystis-rosea (paromita98/RECONSTRUCTION-OF-GENOME-SCALE-METABOLIC-MODEL), a genome-scale metabolic model of Minicystis rosea: 19 reactions and 5 genes.

1. ATP:pyruvate,phosphate phosphotransferase, EC 2.7.9.1
   Pyruvate + ATP + Phosphate -> 2 H+ + AMP + PPi + Phosphoenolpyruvate  (cytosol)
   Genes: NZ_CP016211_1_10394375_10391700

2. phosphate:oxaloacetate carboxy-lyase (adding phosphate;phosphoenolpyruvate-forming), EC 4.1.1.31
   CO2 + H2O + Phosphoenolpyruvate -> H+ + Phosphate + Oxaloacetate  (cytosol)
   Genes: NZ_CP016211_1_6325109_6322344

3. acetyl-CoA:oxaloacetate C-acetyltransferase (thioester-hydrolysing), EC 2.3.3.3, 2.3.3.16, 2.3.3.1, 4.1.3.7
   H2O + Acetyl-CoA + Oxaloacetate -> H+ + CoA + Citrate  (cytosol)

4. citrate hydroxymutase, EC 4.2.1.3, 4.2.1.4
   Citrate <-> Isocitrate  (cytosol)

5. Isocitrate:NADP+ oxidoreductase (decarboxylating), EC 1.1.1.42
   NADP + Isocitrate -> CO2 + 2-Oxoglutarate + NADPH  (cytosol)
   Genes: NZ_CP016211_1_8034820_8033525

6. L-Glutamate:ferredoxin oxidoreductase (transaminating), EC 1.4.7.1
   2 H+ + 2-Oxoglutarate + L-Glutamine + 2 Reducedferredoxin -> 2 L-Glutamate + 2 Oxidizedferredoxin  (cytosol)
   Genes: NZ_CP016211_1_13158404_13154046

7. Isocitrate:NAD+ oxidoreductase (decarboxylating), EC 1.1.1.87, 1.1.1.286
   NAD + Isocitrate -> CO2 + NADH + 2-Oxoglutarate  (cytosol)
   Genes: NZ_CP016211_1_10998266_10997265

8. Isocitrate:NADP+ oxidoreductase (decarboxylating), EC 1.1.1.42
   NADP + Isocitrate <-> H+ + NADPH + Oxalosuccinate  (cytosol)
   Genes: NZ_CP016211_1_8034820_8033525

9. oxalosuccinate carboxy-lyase (2-oxoglutarate-forming), EC 1.1.1.42
   H+ + Oxalosuccinate -> CO2 + 2-Oxoglutarate  (cytosol)
   Genes: NZ_CP016211_1_8034820_8033525

10. Isocitrate:NADP+ oxidoreductase, EC 1.1.1.42
   NADP + D-threo-Isocitric acid <-> H+ + NADPH + Oxalosuccinate  (cytosol)
   Genes: NZ_CP016211_1_8034820_8033525

11. Isocitrate:NADP+ oxidoreductase, EC 1.1.1.42
   NADP + D-erythro-Isocitric acid <-> H+ + NADPH + Oxalosuccinate  (cytosol)
   Genes: NZ_CP016211_1_8034820_8033525

12. isocitrate hydro-lyase (cis-aconitate-forming), EC 4.2.1.3, 4.2.1.4
   Isocitrate <-> H2O + cis-Aconitate  (cytosol)

13. citrate hydro-lyase (cis-aconitate-forming), EC 4.2.1.3, 4.2.1.4
   Citrate <-> H2O + cis-Aconitate  (cytosol)

14. isocitrate hydro-lyase (cis-aconitate-forming), EC 4.2.1.3, 4.2.1.4
   D-threo-Isocitric acid <-> H2O + cis-Aconitate  (cytosol)

15. isocitrate hydro-lyase (cis-aconitate-forming), EC 4.2.1.3, 4.2.1.4
   D-erythro-Isocitric acid <-> H2O + cis-Aconitate  (cytosol)

16. citrate hydroxymutase, EC 4.2.1.3, 4.2.1.4
   Citrate <-> D-threo-Isocitric acid  (cytosol)

17. Isocitrate:NADP+ oxidoreductase (decarboxylating), EC 1.1.1.42
   NADP + D-threo-Isocitric acid -> CO2 + 2-Oxoglutarate + NADPH  (cytosol)
   Genes: NZ_CP016211_1_8034820_8033525

18. citrate hydroxymutase, EC 4.2.1.3, 4.2.1.4
   Citrate <-> D-erythro-Isocitric acid  (cytosol)

19. Isocitrate:NADP+ oxidoreductase (decarboxylating), EC 1.1.1.42
   NADP + D-erythro-Isocitric acid -> CO2 + 2-Oxoglutarate + NADPH  (cytosol)
   Genes: NZ_CP016211_1_8034820_8033525

Genes: NZ_CP016211_1_10394375_10391700, NZ_CP016211_1_8034820_8033525, NZ_CP016211_1_6325109_6322344, NZ_CP016211_1_10998266_10997265, NZ_CP016211_1_13158404_13154046

Subsystem: L-glutamine biosynthesis III